Ether lipid metabolism in Drosophila virilis
Subsystem of Path2Models BMID000000140759, a genome-scale metabolic model of Drosophila virilis. It holds 12 reactions and 23 genes.
The model assigns no subsystems; reactions are grouped by the KEGG pathway of their KEGG reaction, so a group may be only a fragment of its pathway. Arrows are two-way because the pipeline did not curate directions.

- 1-acylglycerone 3-phosphate + fatty alcohol <-> Long-chain acid anion + O-alkylglycerone phosphate in the intracellular. 1-Acyl-glycerone-3-phosphate:long-chain-alcohol O-3-phospho-2-oxopropanyltransferase (EC 2.5.1.26), encoded by Agps [Dvir_GJ20622].
- H2O + 2-Acyl-1-alkyl-sn-glycero-3-phosphate <-> 2 H(+) + phosphate + 1-alkyl-2-acyl-sn-glycerol in the intracellular. 1-Alkyl-2-acyl-sn-glycero-3-phosphate phosphohydrolase (EC 3.1.3.4), encoded by LOC6622470 [Dvir_GJ11635] or LOC6622467 [Dvir_GJ11637] or LOC6622441 [Dvir_GJ11638] or LOC6622153 [Dvir_GJ11639] or laza [Dvir_GJ13711] or wun [Dvir_GJ18026] or wun2 [Dvir_GJ18273] or Lpin [Dvir_GJ20221].
- CDP-ethanolamine(1-) + 1-alkyl-2-acyl-sn-glycerol <-> CMP + 1-alkyl-2-acyl-sn-glycero-3-phosphoethanolamine in the intracellular. CDPethanolamine:1-alkyl-2-acylglycerol ethanolaminephosphotransferase (EC 2.7.8.1), encoded by LOC6628880 [Dvir_GJ16783] or LOC6633937 [Dvir_GJ18224].
- H(+) + 1-alkyl-sn-glycero-3-phosphocholine + acetate <-> 1-alkyl-2-acetyl-sn-glycero-3-phosphocholine + H2O in the intracellular. 1-Alkyl-2-acetyl-sn-glycero-3-phosphocholine acetohydrolase (EC 3.1.1.47), encoded by Paf-AHalpha [Dvir_GJ18477] or Lis-1 [Dvir_GJ21422] or LPCAT [Dvir_GJ19019].
- 1-alkyl-sn-glycero-3-phosphocholine + acetyl-CoA(4-) <-> CoA + 1-alkyl-2-acetyl-sn-glycero-3-phosphocholine in the intracellular. Acetyl-CoA:1-alkyl-sn-glycero-3-phosphocholine 2-O-acetyltransferase (EC 2.3.1.67), encoded by LPCAT [Dvir_GJ19019] or Paf-AHalpha [Dvir_GJ18477] or Lis-1 [Dvir_GJ21422].
- 1-alkyl-sn-glycero-3-phosphocholine + fatty acid anion <-> 2-acyl-1-alkyl-sn-glycero-3-phosphocholine + H2O in the intracellular. Plasmanylcholine 2-acylhydrolase (EC 3.1.1.4), encoded by iPLA2-VIA [Dvir_GJ12510] or GXIVsPLA2 [Dvir_GJ13568] or LOC6634870 [Dvir_GJ14514] or LOC6633565 [Dvir_GJ16381] or GIIIspla2 [Dvir_GJ19410] or LOC6626207 [Dvir_GJ20552] or sPLA2 [Dvir_GJ21785] or LPCAT [Dvir_GJ19019].
- 1-alkyl-sn-glycero-3-phosphocholine + acyl-CoA <-> CoA + 2-acyl-1-alkyl-sn-glycero-3-phosphocholine in the intracellular. Acyl-CoA:1-alkyl-sn-glycero-3-phosphocholine O-acyltransferase (EC 2.3.1.23, 2.3.1.63), encoded by LPCAT [Dvir_GJ19019] or iPLA2-VIA [Dvir_GJ12510] or GXIVsPLA2 [Dvir_GJ13568] or LOC6634870 [Dvir_GJ14514] or LOC6633565 [Dvir_GJ16381] or GIIIspla2 [Dvir_GJ19410] or LOC6626207 [Dvir_GJ20552] or sPLA2 [Dvir_GJ21785].
- 1-(alk-1-enyl)-sn-glycero-3-phosphoethanolamine + fatty acid anion <-> 1-(alk-1-enyl)-2-acyl-sn-glycero-3-phosphoethanolamine + H2O in the intracellular. Plasmenylethanolamine 2-acylhydrolase (EC 3.1.1.4), encoded by iPLA2-VIA [Dvir_GJ12510] or GXIVsPLA2 [Dvir_GJ13568] or LOC6634870 [Dvir_GJ14514] or LOC6633565 [Dvir_GJ16381] or GIIIspla2 [Dvir_GJ19410] or LOC6626207 [Dvir_GJ20552] or sPLA2 [Dvir_GJ21785].
- H(+) + 1-(alk-1-enyl)-2-acyl-sn-glycero-3-phosphoethanolamine + CMP <-> 1-O-(alk-1-enyl)-2-O-acylglycerol + CDP-ethanolamine(1-) in the intracellular. R07384 (EC 2.7.8.1), encoded by LOC6628880 [Dvir_GJ16783] or LOC6633937 [Dvir_GJ18224].
- H(+) + phosphoethanolamine + 1-O-(alk-1-enyl)-2-O-acylglycerol <-> 1-(alk-1-enyl)-2-acyl-sn-glycero-3-phosphoethanolamine + H2O in the intracellular. Plasmenylethanolamine ethanolamine phosphohydrolase (EC 3.1.4.3), encoded by LOC6628880 [Dvir_GJ16783] or LOC6633937 [Dvir_GJ18224].
- H(+) + 1-(alk-1-enyl)-2-acyl-sn-glycero-3-phosphoethanolamine + H2O <-> ethanolamine + 2-Acyl-1-(1-alkenyl)-sn-glycero-3-phosphate in the intracellular. R07385 (EC 3.1.4.4), encoded by Pld3 [Dvir_GJ16138] or Pld [Dvir_GJ21453].
- CoA + 1-(alk-1-enyl)-2-acyl-sn-glycero-3-phosphoethanolamine <-> acyl-CoA + 1-(alk-1-enyl)-sn-glycero-3-phosphoethanolamine in the intracellular. Acyl-CoA:1-alkenylglycerophosphoethanolamine O-acyltransferase (EC 2.3.1.121), encoded by iPLA2-VIA [Dvir_GJ12510] or GXIVsPLA2 [Dvir_GJ13568] or LOC6634870 [Dvir_GJ14514] or LOC6633565 [Dvir_GJ16381] or GIIIspla2 [Dvir_GJ19410] or LOC6626207 [Dvir_GJ20552] or sPLA2 [Dvir_GJ21785].

Genes: Agps, LOC6622470, LOC6622467, LOC6622441, LOC6622153, laza, wun, wun2, Lpin, LOC6628880, LOC6633937, Paf-AHalpha, Lis-1, LPCAT, iPLA2-VIA, GXIVsPLA2, LOC6634870, LOC6633565, GIIIspla2, LOC6626207, sPLA2, Pld3, Pld